# Protein homeostasis > ubiquitin-proteasome system > N-degron pathways > Ac/N-degron pathway > Doa10 E3 ubiquitin ligase complex > E2 ubiquitin-conjugating component Ubc32

Organism: Vanilla planifolia
Source: MapMan bin assignment (PLAZA 5.0)

Genes assigned to this bin (1):
- HPP92_008952

Identifier: 19.2.1.1.1.2
Parent bin: Protein homeostasis > ubiquitin-proteasome system > N-degron pathways > Ac/N-degron pathway > Doa10 E3 ubiquitin ligase complex
